Protoheme biosynthesis in Spirosoma agri

Class: Porphyrin-containing compound metabolism. Proteins placed by automatic annotation (unreviewed entries).

Sub-pathway: protoheme from protoporphyrin-IX
Step 1 of 1: protoporphyrin ferrochelatase (EC 4.98.1.1); coproporphyrin ferrochelatase (EC 4.99.1.9). Genes: hemH (GK091_10125, A0A6M0IH91)
  heme b + 2 H(+) = protoporphyrin IX + Fe(2+) [RHEA:22584]
  Fe-coproporphyrin III + 2 H(+) = coproporphyrin III + Fe(2+) [RHEA:49572]

Not placed at a step:
Member: coproporphyrinogen III oxidase (coproporphyrin-forming) (EC 1.3.3.15). Genes: hemG (GK091_02840, A0A6M0IDL3)
  coproporphyrinogen III + 3 O2 = coproporphyrin III + 3 H2O2 [RHEA:43436]
